Pathway: Sulfur relay system - Burkholderia orbicola
KEGG pathway bcm04122
Organism: Burkholderia orbicola (Prokaryotes > Bacteria > Betaproteobacteria > Burkholderia)
Derived from the reference map by orthology, which does not show that the pathway is active here.
Class: Genetic Information Processing > Folding, sorting and degradation

Interactions and regulation (reference wiring, genes placed by orthology)
Key: -> activation, -| inhibition, => induced expression, =| repressed expression, --- binding, -+- dissociation, ..> indirect effect, -/- lost interaction, ... state change.
Bcenmc03_2143 [iscS]/Bcenmc03_3823 [iscS]/Bcenmc03_4091 [iscS] -> Bcenmc03_3652 [TST]
Bcenmc03_2143 [iscS]/Bcenmc03_3823 [iscS]/Bcenmc03_4091 [iscS] -> Bcenmc03_1412 [tusA]
Bcenmc03_1875 [moaD]/Bcenmc03_5115 [moaD]/Bcenmc03_7061 [moaD] --- Bcenmc03_2870 [moeB]
Bcenmc03_1875 [moaD]/Bcenmc03_5115 [moaD]/Bcenmc03_7061 [moaD] -> Bcenmc03_1874 [MOCS2B]/Bcenmc03_7062 [MOCS2B]
Bcenmc03_2143 [iscS]/Bcenmc03_3823 [iscS]/Bcenmc03_4091 [iscS] -> Bcenmc03_2870 [moeB]

Genes
Bcenmc03_2143: cysteine desulfurase IscS [K04487; EC 2.8.1.7]
Bcenmc03_3823: cysteine desulfurase IscS [K04487; EC 2.8.1.7]
Bcenmc03_4091: aminotransferase class V [K04487; EC 2.8.1.7]
Bcenmc03_3652: Rhodanese domain protein [K01011; EC 2.8.1.1, 2.8.1.2]
Bcenmc03_1412: SirA family protein [K04085; EC 2.8.1.-]
Bcenmc03_0665: tRNA (5-methylaminomethyl-2-thiouridylate)-methyltransferase [K00566; EC 2.8.1.13]
Bcenmc03_1874: molybdopterin biosynthesis MoaE protein [K03635; EC 2.8.1.12]
Bcenmc03_7062: molybdopterin biosynthesis MoaE protein [K03635; EC 2.8.1.12]
Bcenmc03_1068: molybdenum cofactor biosynthesis protein
Bcenmc03_7063: molybdenum cofactor biosynthesis protein
Bcenmc03_1875: molybdopterin converting factor, subunit 1 [K03636]
Bcenmc03_5115: conserved hypothetical protein [K03636]
Bcenmc03_7061: thiamineS protein [K03636]
Bcenmc03_2870: UBA/THIF-type NAD/FAD binding protein [K21029; EC 2.7.7.80]
Bcenmc03_2667: molybdenum cofactor biosynthesis protein
